EMBL GEMs Marinithermus hydrothermalis DSM 14884: Glycolysis / Gluconeogenesis
Organism: Marinithermus hydrothermalis DSM 14884
15 reactions and 22 genes.
The model file names no subsystems; reactions are grouped by the subsystem or pathway that their identifiers have in BiGG, VMH, KEGG or MetaCyc, so a group may be only a fragment of its pathway.

1. Enolase (ENO), EC 4.2.1.11
   D-Glycerate 2-phosphate <-> H2O + Phosphoenolpyruvate  (cytosol)
   Genes: WP_013702823.1

2. Pyruvate kinase (PYK), EC 2.7.1.40
   ADP + H+ + Phosphoenolpyruvate -> ATP + Pyruvate  (cytosol)
   Genes: WP_013702824.1

3. L-lactate dehydrogenase (LDH_L), EC 1.1.1.27
   L-Lactate + NAD+ <-> H+ + NADH + Pyruvate  (cytosol)
   Genes: WP_013703055.1

4. Pyruvate dehydrogenase (PDH), EC 2.3.1.12
   CoA + NAD+ + Pyruvate -> Acetyl-CoA + CO2 + NADH  (cytosol)
   Genes: (WP_013703420.1 and WP_013703489.1 and WP_041658249.1) or (WP_013703420.1 and WP_013703509.1 and WP_041658249.1) or (WP_013703420.1 and WP_013704634.1 and WP_041658249.1) or (WP_013703489.1 and WP_013703510.1 and WP_013704022.1)

5. Pyruvate-ferredoxin oxidoreductase (POR_syn), EC 1.2.7.1, 1.2.7.11
   CoA + Pyruvate + 2 Oxidized ferredoxin -> Acetyl-CoA + CO2 + H+ + 2 Reduced ferredoxin  (cytosol)

6. Hexokinase (D-glucose:ATP) (HEX1), EC 2.7.1.2
   ATP + D-Glucose -> ADP + D-Glucose 6-phosphate + H+  (cytosol)
   Genes: WP_013704571.1

7. Glucose-6-phosphate isomerase (PGI), EC 5.3.1.9
   D-Glucose 6-phosphate <-> D-Fructose 6-phosphate  (cytosol)
   Genes: WP_013704730.1

8. Phosphofructokinase (PFK), EC 2.7.1.11
   ATP + D-Fructose 6-phosphate -> ADP + D-Fructose 1,6-bisphosphate + H+  (cytosol)
   Genes: WP_013704564.1

9. Fructose-bisphosphatase (FBP), EC 3.1.3.11
   D-Fructose 1,6-bisphosphate + H2O -> D-Fructose 6-phosphate + Phosphate  (cytosol)
   Genes: WP_013704260.1

10. PEPCK re (PEPCK_re), EC 4.1.1.32
   GTP + Oxaloacetate -> CO2 + GDP + Phosphoenolpyruvate  (cytosol)
   Genes: WP_013704733.1

11. Phosphoglycerate mutase (PGM), EC 5.4.2.12
   D-Glycerate 2-phosphate <-> 3-Phospho-D-glycerate  (cytosol)
   Genes: WP_013702973.1 or WP_013704513.1 or WP_013704978.1

12. Phosphoglycerate kinase (PGK), EC 2.7.2.3
   3-Phospho-D-glycerate + ATP <-> 3-Phospho-D-glyceroyl phosphate + ADP  (cytosol)
   Genes: WP_013703997.1

13. Glyceraldehyde-3-phosphate dehydrogenase (GAPD), EC 1.2.1.59
   Glyceraldehyde 3-phosphate + NAD+ + Phosphate <-> 3-Phospho-D-glyceroyl phosphate + H+ + NADH  (cytosol)
   Genes: WP_013703998.1

14. Glyceraldehyde-3-phosphate dehydrogenase (NAD(P)+) (phosphorylating) (GAPDi_nadp), EC 1.2.1.59
   3-Phospho-D-glyceroyl phosphate + H+ + NADPH -> Glyceraldehyde 3-phosphate + NADP+ + Phosphate  (cytosol)
   Genes: WP_013704114.1

15. Triose-phosphate isomerase (TPI), EC 5.3.1.1
   Dihydroxyacetone phosphate <-> Glyceraldehyde 3-phosphate  (cytosol)
   Genes: WP_013703996.1 or WP_013703997.1